Lysine degradation - Ethanoligenens harbinense
KEGG pathway eha00310
Organism: Ethanoligenens harbinense (Prokaryotes > Bacteria > Clostridia > Ethanoligenens)
Projected from a reference pathway through KEGG orthologs, so not all of it need apply to this organism.
Class: Metabolism > Amino acid metabolism

Reactions
  5-Aminopentanoate <=> 5-Oxopentanoate. 5-Aminopentanoate + 2-Oxoglutarate <=> 5-Oxopentanoate + L-Glutamate (R02274, EC 2.6.1.48). Catalysed by 4-aminobutyrate aminotransferase / (S)-3-amino-2-methylpropionate transaminase / 5-aminovalerate transaminase: Ethha_0579, Ethha_2250.
  Cadaverine => 5-Aminopentanal. Cadaverine + 2-Oxoglutarate <=> 5-Aminopentanal + L-Glutamate (R12214, EC 2.6.1.82). Catalysed by putrescine aminotransferase: Ethha_0587.
